A KEGG organism pathway
Organism: Vibrio aestuarianus 08_114_4T3 (Prokaryotes > Bacteria > other Gammaproteobacteria > Vibrionales)
Projected from a reference pathway through KEGG orthologs, so not all of it need apply to this organism.
Only part of this genome's gene assignments is listed here.

[Genes]
  gspD (MCL31_06140): general secretion pathway protein D [K02453]
  gspE (MCL31_06135): general secretion pathway protein E [K02454; EC 7.4.2.8]
  gspF (MCL31_06130): general secretion pathway protein F [K02455]
  gspG (MCL31_06125): general secretion pathway protein G [K02456]
  secE (MCL31_05885): preprotein translocase subunit SecE [K03073]
  secG (MCL31_04005): preprotein translocase subunit SecG [K03075]

Name of this pathway: Bacterial secretion system - Vibrio aestuarianus 08_114_4T3
KEGG pathway vaes03070
Class: Environmental Information Processing > Membrane transport
